# RNA processing > organelle machinery > ribonuclease activities > endoribonuclease (RNase E)

Organism: Sorghum bicolor
Source: MapMan bin assignment (PLAZA 5.0)

Genes assigned to this bin (1):
- LOC8075550 (ribonuclease E/G-like protein, chloroplastic)

Identifier: 16.11.1.3
Parent bin: RNA processing > organelle machinery > ribonuclease activities
